L-homocysteine biosynthesis in Sphingobium cupriresistens LL01

Class: Amino-acid biosynthesis. Proteins placed by automatic annotation (unreviewed entries).

Sub-pathway: L-homocysteine from S-adenosyl-L-homocysteine
Step 1 of 1: adenosylhomocysteinase (EC 3.13.2.1). Genes: ahcY (V473_07550, A0A0J7Y2I8)
  S-adenosyl-L-homocysteine + H2O = L-homocysteine + adenosine [RHEA:21708]
